UMP biosynthesis via salvage pathway in Otus sunia

Class: Pyrimidine metabolism. Proteins placed by automatic annotation (unreviewed entries).

Sub-pathway: UMP from uridine
Step 1 of 1: uridine/cytidine kinase (EC 2.7.1.48). Genes: ENSOSUG00000007871.1 (A0A8C8AYE9), ENSOSUG00000010210.1 (A0A8C8B4S8), ENSOSUG00000011037.1 (A0A8C8B6Z9), ENSOSUG00000015961.1 (A0A8C8BNS0)
  cytidine + ATP = CMP + ADP + H(+) [RHEA:24674]
  uridine + ATP = UMP + ADP + H(+) [RHEA:16825]

Sub-pathway: uracil from uridine (phosphorylase route)
Step 1 of 1: uridine phosphorylase (EC 2.4.2.3); pyrimidine-nucleoside phosphorylase (EC 2.4.2.2). Genes: ENSOSUG00000006835.1 (A0A8C8AQI2)
  uridine + phosphate = alpha-D-ribose 1-phosphate + uracil [RHEA:24388]
Step 1 of 1: uridine phosphorylase (EC 2.4.2.3); pyrimidine-nucleoside phosphorylase (EC 2.4.2.2). Genes: ENSOSUG00000012588.1 (A0A8C8BC87)
  uridine + phosphate = alpha-D-ribose 1-phosphate + uracil [RHEA:24388]
  2'-deoxyuridine + phosphate = 2-deoxy-alpha-D-ribose 1-phosphate + uracil [RHEA:22824]
